IMP biosynthesis via de novo pathway in Hypericibacter terrae

Class: Purine metabolism. Proteins placed by automatic annotation (unreviewed entries).

Sub-pathway: IMP from 5-formamido-1-(5-phospho-D-ribosyl)imidazole-4-carboxamide
Step 1 of 1: IMP cyclohydrolase (EC 3.5.4.10); phosphoribosylaminoimidazolecarboxamide formyltransferase (EC 2.1.2.3). Genes: purH (FRZ44_52950, A0A5J6MV29)
  IMP + H2O = 5-formamido-1-(5-phospho-D-ribosyl)imidazole-4-carboxamide [RHEA:18445]
  (6R)-10-formyltetrahydrofolate + 5-amino-1-(5-phospho-beta-D-ribosyl)imidazole-4-carboxamide = 5-formamido-1-(5-phospho-D-ribosyl)imidazole-4-carboxamide + (6S)-5,6,7,8-tetrahydrofolate [RHEA:22192]

Sub-pathway: N(1)-(5-phospho-D-ribosyl)glycinamide from 5-phospho-alpha-D-ribose 1-diphosphate
Step 1 of 2: amidophosphoribosyltransferase (EC 2.4.2.14). Genes: purF (FRZ44_15630, A0A5J6MJ06)
  5-phospho-beta-D-ribosylamine + L-glutamate + diphosphate = 5-phospho-alpha-D-ribose 1-diphosphate + L-glutamine + H2O [RHEA:14905]
Step 2 of 2: phosphoribosylamine--glycine ligase (EC 6.3.4.13). Genes: purD (FRZ44_07440, A0A5J6MGR7)
  5-phospho-beta-D-ribosylamine + glycine + ATP = N(1)-(5-phospho-beta-D-ribosyl)glycinamide + ADP + phosphate + H(+) [RHEA:17453]

Sub-pathway: N(2)-formyl-N(1)-(5-phospho-D-ribosyl)glycinamide from N(1)-(5-phospho-D-ribosyl)glycinamide (10-formyl THF route)
Step 1 of 1: phosphoribosylglycinamide formyltransferase 1 (EC 2.1.2.2). Genes: purN (FRZ44_15970, A0A5J6MFM2)
  N(1)-(5-phospho-beta-D-ribosyl)glycinamide + (6R)-10-formyltetrahydrofolate = N(2)-formyl-N(1)-(5-phospho-beta-D-ribosyl)glycinamide + (6S)-5,6,7,8-tetrahydrofolate + H(+) [RHEA:15053]

Sub-pathway: 5-amino-1-(5-phospho-D-ribosyl)imidazole from N(2)-formyl-N(1)-(5-phospho-D-ribosyl)glycinamide
Step 1 of 2: phosphoribosylformylglycinamidine synthase (EC 6.3.5.3). Genes: purS (FRZ44_37090, A0A5J6MM14), purL (FRZ44_37110, A0A5J6MP53)
  N(2)-formyl-N(1)-(5-phospho-beta-D-ribosyl)glycinamide + L-glutamine + ATP + H2O = 2-formamido-N(1)-(5-O-phospho-beta-D-ribosyl)acetamidine + L-glutamate + ADP + phosphate + H(+) [RHEA:17129]
Step 1 of 2: phosphoribosylformylglycinamidine synthase (EC 6.3.5.3); glutaminase (EC 3.5.1.2). Genes: purQ (FRZ44_37100, A0A5J6MLU2)
  N(2)-formyl-N(1)-(5-phospho-beta-D-ribosyl)glycinamide + L-glutamine + ATP + H2O = 2-formamido-N(1)-(5-O-phospho-beta-D-ribosyl)acetamidine + L-glutamate + ADP + phosphate + H(+) [RHEA:17129]
  L-glutamine + H2O = L-glutamate + NH4(+) [RHEA:15889]
Step 2 of 2: phosphoribosylformylglycinamidine cyclo-ligase (EC 6.3.3.1). Genes: purM (FRZ44_15980, A0A5J6MID9)
  2-formamido-N(1)-(5-O-phospho-beta-D-ribosyl)acetamidine + ATP = 5-amino-1-(5-phospho-beta-D-ribosyl)imidazole + ADP + phosphate + H(+) [RHEA:23032]

Sub-pathway: 5-amino-1-(5-phospho-D-ribosyl)imidazole-4-carboxylate from 5-amino-1-(5-phospho-D-ribosyl)imidazole (N5-CAIR route)
Step 1 of 2: 5-(carboxyamino)imidazole ribonucleotide synthase (EC 6.3.4.18). Genes: purK (FRZ44_41670, A0A5J6MVP5)
  5-amino-1-(5-phospho-beta-D-ribosyl)imidazole + hydrogencarbonate + ATP = 5-carboxyamino-1-(5-phospho-D-ribosyl)imidazole + ADP + phosphate + 2 H(+) [RHEA:19317]
Step 2 of 2: 5-(carboxyamino)imidazole ribonucleotide mutase (EC 5.4.99.18). Genes: purE (FRZ44_41660, A0A5J6MQF2)
  5-carboxyamino-1-(5-phospho-D-ribosyl)imidazole + H(+) = 5-amino-1-(5-phospho-D-ribosyl)imidazole-4-carboxylate [RHEA:13193]

Sub-pathway: 5-amino-1-(5-phospho-D-ribosyl)imidazole-4-carboxamide from 5-amino-1-(5-phospho-D-ribosyl)imidazole-4-carboxylate
Step 1 of 2: phosphoribosylaminoimidazolesuccinocarboxamide synthase (EC 6.3.2.6). Genes: purC (FRZ44_37080, A0A5J6MLD2), purC2 (FRZ44_34610, A0A5J6MLZ4)
  5-amino-1-(5-phospho-D-ribosyl)imidazole-4-carboxylate + L-aspartate + ATP = (2S)-2-[5-amino-1-(5-phospho-beta-D-ribosyl)imidazole-4-carboxamido]succinate + ADP + phosphate + 2 H(+) [RHEA:22628]
Step 2 of 2: adenylosuccinate lyase (EC 4.3.2.2). Genes: FRZ44_37040 (A0A5J6MLG4)
  N(6)-(1,2-dicarboxyethyl)-AMP = fumarate + AMP [RHEA:16853]
  (2S)-2-[5-amino-1-(5-phospho-beta-D-ribosyl)imidazole-4-carboxamido]succinate = 5-amino-1-(5-phospho-beta-D-ribosyl)imidazole-4-carboxamide + fumarate [RHEA:23920]
